Organism: Secundilactobacillus pentosiphilus. Proteins placed by automatic annotation (unreviewed entries).

Sub-pathway: (S)-tetrahydrodipicolinate from L-aspartate
Step 1 of 4: aspartate kinase (EC 2.7.2.4). Genes: lysC (IWT140_00906, A0A1Z5INH0)
  L-aspartate + ATP = 4-phospho-L-aspartate + ADP [RHEA:23776]
Step 3 of 4: 4-hydroxy-tetrahydrodipicolinate synthase (EC 4.3.3.7). Genes: dapA (IWT140_00910, A0A1Z5INU8)
  L-aspartate 4-semialdehyde + pyruvate = (2S,4S)-4-hydroxy-2,3,4,5-tetrahydrodipicolinate + H2O + H(+) [RHEA:34171]
Step 4 of 4: 4-hydroxy-tetrahydrodipicolinate reductase (EC 1.17.1.8). Genes: dapB (IWT140_00911, A0A1Z5INH2)
  (S)-2,3,4,5-tetrahydrodipicolinate + NAD(+) + H2O = (2S,4S)-4-hydroxy-2,3,4,5-tetrahydrodipicolinate + NADH + H(+) [RHEA:35323]
  (S)-2,3,4,5-tetrahydrodipicolinate + NADP(+) + H2O = (2S,4S)-4-hydroxy-2,3,4,5-tetrahydrodipicolinate + NADPH + H(+) [RHEA:35331]

Sub-pathway: LL-2,6-diaminopimelate from (S)-tetrahydrodipicolinate (acetylase route)
Step 1 of 3: tetrahydrodipicolinate N-acetyltransferase (EC 2.3.1.89). Genes: dapD (IWT140_00908, A0A1Z5INM4)
  (S)-2,3,4,5-tetrahydrodipicolinate + acetyl-CoA + H2O = L-2-acetamido-6-oxoheptanedioate + CoA [RHEA:13085]
Step 3 of 3: N-acetyldiaminopimelate deacetylase (EC 3.5.1.47). Genes: IWT140_00909 (A0A1Z5INH8)
  N-acetyl-(2S,6S)-2,6-diaminopimelate + H2O = (2S,6S)-2,6-diaminopimelate + acetate [RHEA:20405]

Sub-pathway: LL-2,6-diaminopimelate from (S)-tetrahydrodipicolinate (succinylase route)
Step 3 of 3: succinyl-diaminopimelate desuccinylase (EC 3.5.1.18). Genes: argE_2 (IWT140_01318, A0A1Z5IPL9), argE_3 (IWT140_01941, A0A1Z5IRB0)
  N-succinyl-(2S,6S)-2,6-diaminopimelate + H2O = (2S,6S)-2,6-diaminopimelate + succinate [RHEA:22608]

Sub-pathway: DL-2,6-diaminopimelate from LL-2,6-diaminopimelate
Step 1 of 1: diaminopimelate epimerase (EC 5.1.1.7). Genes: dapF (IWT140_00905, A0A1Z5INI8)
  (2S,6S)-2,6-diaminopimelate = meso-2,6-diaminopimelate [RHEA:15393]

Sub-pathway: L-lysine from DL-2,6-diaminopimelate
Step 1 of 1: diaminopimelate decarboxylase (EC 4.1.1.20). Genes: lysA (IWT140_00907, A0A1Z5INJ1)
  meso-2,6-diaminopimelate + H(+) = L-lysine + CO2 [RHEA:15101]

Pathway: L-lysine biosynthesis via DAP pathway (amino-acid biosynthesis) in Secundilactobacillus pentosiphilus.
